# Multi-process regulation > phosphatidylinositol and inositol phosphate system > biosynthesis > phosphatidylinositol kinase activities > phosphatidylinositol 4-kinase activities

Organism: Saccharum spontaneum
Source: MapMan bin assignment (PLAZA 5.0)

Multi-process regulation > phosphatidylinositol and inositol phosphate system > biosynthesis > phosphatidylinositol kinase activities > phosphatidylinositol 4-kinase activities > phosphatidylinositol 4-kinase (PI4K-beta) (3):
Sspon.05G0016000-3C, Sspon.05G0016000-2B, Sspon.05G0016000-1A

Multi-process regulation > phosphatidylinositol and inositol phosphate system > biosynthesis > phosphatidylinositol kinase activities > phosphatidylinositol 4-kinase activities > phosphatidylinositol 4-kinase (PI4K-gamma) (17):
- Sspon.02G0012400-1A
- Sspon.02G0012400-1T
- Sspon.02G0012400-2C
- Sspon.04G0026730-1B
- Sspon.04G0026730-2D
- Sspon.07G0000450-1A
- Sspon.07G0000450-2B
- Sspon.07G0000450-3C
- Sspon.07G0000450-4D
- Sspon.08G0008490-1A
- Sspon.08G0008490-1P
- Sspon.08G0008490-2B
- Sspon.08G0008490-3C
- Sspon.08G0009930-1A
- Sspon.08G0009930-2B
- Sspon.08G0009940-3D
- Sspon.08G0029090-1D

Identifier: 27.5.1.4.2
Parent bin: Multi-process regulation > phosphatidylinositol and inositol phosphate system > biosynthesis > phosphatidylinositol kinase activities
Child terms with annotated genes: Multi-process regulation > phosphatidylinositol and inositol phosphate system > biosynthesis > phosphatidylinositol kinase activities > phosphatidylinositol 4-kinase activities > phosphatidylinositol 4-kinase (PI4K-beta) (3); Multi-process regulation > phosphatidylinositol and inositol phosphate system > biosynthesis > phosphatidylinositol kinase activities > phosphatidylinositol 4-kinase activities > phosphatidylinositol 4-kinase (PI4K-gamma) (17)
